Organism: Lentilactobacillus buchneri subsp. silagei CD034. Proteins placed by automatic annotation (unreviewed entries).

Sub-pathway: UDP-N-acetyl-alpha-D-glucosamine from N-acetyl-alpha-D-glucosamine 1-phosphate
Step 1 of 1: UDP-N-acetylglucosamine diphosphorylase (EC 2.7.7.23); glucosamine-1-phosphate N-acetyltransferase (EC 2.3.1.157). Genes: glmU (LBUCD034_1653, J9W2R9)
  N-acetyl-alpha-D-glucosamine 1-phosphate + UTP + H(+) = UDP-N-acetyl-alpha-D-glucosamine + diphosphate [RHEA:13509]
  alpha-D-glucosamine 1-phosphate + acetyl-CoA = N-acetyl-alpha-D-glucosamine 1-phosphate + CoA + H(+) [RHEA:13725]

Pathway: UDP-N-acetyl-alpha-D-glucosamine biosynthesis (nucleotide-sugar biosynthesis) in Lentilactobacillus buchneri subsp. silagei CD034.
